Cell wall organisation > callose > regulatory beta-1,3 glucanase (pdBG)
Calamus simplicifolius, MapMan bin assignment (PLAZA 5.0)

Identifier: 21.7.2
Parent bin: Cell wall organisation > callose

Genes assigned to this bin (2):
- CALSI_Maker00012431
- CALSI_Maker00039664
